Oxidative phosphorylation - Caproicibacterium argilliputei
KEGG pathway carl00190
Organism: Caproicibacterium argilliputei (Prokaryotes > Bacteria > Clostridia > Caproicibacterium)
The steps and any description are KEGG's general ones. This genome's genes are matched to them by orthology.
Only part of this genome's gene assignments is listed here.
Class: Metabolism > Energy metabolism

[Genes]
PXC00_08770: RNA degradosome polyphosphate kinase [K00937; EC 2.7.4.1]
PXC00_06745: inorganic pyrophosphatase [K01507; EC 3.6.1.1]
PXC00_11165: plasma-membrane proton-efflux P-type ATPase [K01535; EC 7.1.2.1]
PXC00_05255: V-type ATP synthase subunit A [K02117; EC 7.1.2.2, 7.2.2.1]
PXC00_05250: V-type ATP synthase subunit B [K02118]
PXC00_02405: putative manganese-dependent inorganic diphosphatase [K15986; EC 3.6.1.1]
